Pathway: Carbon fixation in photosynthetic organisms - Cicer arietinum (chickpea)
KEGG pathway cam00710
Organism: Cicer arietinum (chickpea) (Eukaryotes > Plants > Eudicots > Pea family)
The steps and any description are KEGG's general ones. This genome's genes are matched to them by orthology.
Class: Metabolism > Energy metabolism

Reductive pentose phosphate cycle (Calvin cycle) (module M00165, complete in this genome)
Step 1: CO2 + D-Ribulose 1,5-bisphosphate => 3-Phospho-D-glycerate. D-Ribulose 1,5-bisphosphate + CO2 + H2O <=> 2 3-Phospho-D-glycerate (R00024, EC 4.1.1.39). Catalysed by ribulose-bisphosphate carboxylase large chain: 101494759, rbcL (6797517); ribulose-bisphosphate carboxylase small chain: 101499528, 105851539.
Step 2: 3-Phospho-D-glycerate => 3-Phospho-D-glyceroyl phosphate. ATP + 3-Phospho-D-glycerate <=> ADP + 3-Phospho-D-glyceroyl phosphate (R01512, EC 2.7.2.3). Catalysed by phosphoglycerate kinase: 101504483, 101506568, 101506903.
Step 3: 3-Phospho-D-glyceroyl phosphate => D-Glyceraldehyde 3-phosphate. D-Glyceraldehyde 3-phosphate + Orthophosphate + NAD+ <=> 3-Phospho-D-glyceroyl phosphate + NADH + H+ (R01061, EC 1.2.1.12). Catalysed by glyceraldehyde 3-phosphate dehydrogenase (phosphorylating): 101491257, GAPDH (101491441), 101493264, 101504216. Alternatively: D-Glyceraldehyde 3-phosphate + Orthophosphate + NADP+ <=> 3-Phospho-D-glyceroyl phosphate + NADPH + H+ (R01063, EC 1.2.1.13). Catalysed by glyceraldehyde-3-phosphate dehydrogenase (NADP+) (phosphorylating): 101493610, 101505130.
Step 4: D-Glyceraldehyde 3-phosphate <=> Glycerone phosphate (R01015, EC 5.3.1.1). Catalysed by triosephosphate isomerase (TIM): 101497316, 101508592, 101508638.
Step 5: D-Glyceraldehyde 3-phosphate + Glycerone phosphate => D-Fructose 1,6-bisphosphate. D-Fructose 1,6-bisphosphate <=> Glycerone phosphate + D-Glyceraldehyde 3-phosphate (R01068, EC 4.1.2.13). Catalysed by fructose-bisphosphate aldolase, class I: 101494431, aldolase (101496901), 101497227, ALDC (101501462), 101503614, 101514784.
Step 6: D-Fructose 1,6-bisphosphate => D-Fructose 6-phosphate. D-Fructose 1,6-bisphosphate + H2O <=> D-Fructose 6-phosphate + Orthophosphate (R00762, EC 3.1.3.11). Catalysed by fructose-1,6-bisphosphatase I: 101493514, 101494346, 101500563, 101513714.
Step 7: D-Fructose 6-phosphate + D-Glyceraldehyde 3-phosphate <=> D-Erythrose 4-phosphate + D-Xylulose 5-phosphate (R01067, EC 2.2.1.1). Catalysed by transketolase: 101500139, 101511760.
Step 8: D-Erythrose 4-phosphate + Glycerone phosphate => Sedoheptulose 1,7-bisphosphate. Sedoheptulose 1,7-bisphosphate <=> Glycerone phosphate + D-Erythrose 4-phosphate (R01829, EC 4.1.2.13). Catalysed by fructose-bisphosphate aldolase, class I: 101494431, aldolase, 101497227, ALDC, 101503614, 101514784.
Step 9: From the product of step 7: D-Erythrose 4-phosphate + D-Fructose 6-phosphate => Sedoheptulose 7-phosphate + D-Glyceraldehyde 3-phosphate. Sedoheptulose 7-phosphate + D-Glyceraldehyde 3-phosphate <=> D-Erythrose 4-phosphate + D-Fructose 6-phosphate (R08575, EC 2.2.1.2). Catalysed by transaldolase: 101500332, 101501711, 101507457.
Step 10: From the product of step 8: Sedoheptulose 1,7-bisphosphate => Sedoheptulose 7-phosphate. Sedoheptulose 1,7-bisphosphate + H2O <=> Sedoheptulose 7-phosphate + Orthophosphate (R01845, EC 3.1.3.37). Catalysed by sedoheptulose-bisphosphatase: 101509633.
Step 11: Sedoheptulose 7-phosphate + D-Glyceraldehyde 3-phosphate <=> D-Ribose 5-phosphate + D-Xylulose 5-phosphate (R01641, EC 2.2.1.1). Catalysed by transketolase: 101500139, 101511760.
Step 12: D-Ribose 5-phosphate <=> D-Ribulose 5-phosphate (R01056, EC 5.3.1.6). Catalysed by ribose 5-phosphate isomerase A: 101494582, 101498920, 101515148.
Step 13: From the product of step 11: D-Xylulose 5-phosphate => D-Ribulose 5-phosphate. D-Ribulose 5-phosphate <=> D-Xylulose 5-phosphate (R01529, EC 5.1.3.1). Catalysed by ribulose-phosphate 3-epimerase: 101489323, 101490106, 101491133, 101501537.
Step 14: D-Ribulose 5-phosphate => D-Ribulose 1,5-bisphosphate. ATP + D-Ribulose 5-phosphate <=> ADP + D-Ribulose 1,5-bisphosphate (R01523, EC 2.7.1.19). Catalysed by phosphoribulokinase: 101503694.

C4-dicarboxylic acid cycle, NAD - malic enzyme type (module M00171, complete in this genome)
Step 1: Phosphoenolpyruvate => Oxaloacetate. Orthophosphate + Oxaloacetate <=> H2O + Phosphoenolpyruvate + CO2 (R00345, EC 4.1.1.31). Catalysed by phosphoenolpyruvate carboxylase: 101494422, 101496857, 101497901, 101500264, 101510288, 101514127.
Step 2: Oxaloacetate <=> L-Aspartate. L-Aspartate + 2-Oxoglutarate <=> Oxaloacetate + L-Glutamate (R00355, EC 2.6.1.1). Catalysed by aspartate aminotransferase, cytoplasmic: 101506203; aspartate aminotransferase, mitochondrial: 101504941.
Step 3: L-Aspartate <=> Oxaloacetate. Reaction R00355 (101506203, 101504941), as in step 2 of module M00171.
Step 4: Oxaloacetate => (S)-Malate. (S)-Malate + NAD+ <=> Oxaloacetate + NADH + H+ (R00342, EC 1.1.1.37). Catalysed by malate dehydrogenase: 101498271, 101501958, 101507693; malate dehydrogenase: 101496231, 101499744, 101504640, 101508185.
Step 5: (S)-Malate => Pyruvate. (S)-Malate + NAD+ <=> Pyruvate + CO2 + NADH + H+ (R00214, EC 1.1.1.39). Catalysed by malate dehydrogenase (decarboxylating): 101495744, 101498557, 101512359.
Step 6: Pyruvate <=> L-Alanine. L-Alanine + 2-Oxoglutarate <=> Pyruvate + L-Glutamate (R00258, EC 2.6.1.2). Catalysed by alanine transaminase: 101489034; glutamate--glyoxylate aminotransferase: 101508288.
Step 7: L-Alanine <=> Pyruvate. Reaction R00258 (101489034, 101508288), as in step 6 of module M00171.
Step 8: Pyruvate => Phosphoenolpyruvate. ATP + Pyruvate + Orthophosphate <=> AMP + Phosphoenolpyruvate + Diphosphate (R00206, EC 2.7.9.1). Catalysed by pyruvate, orthophosphate dikinase: 101513536.

C4-dicarboxylic acid cycle, NADP - malic enzyme type (module M00172, complete in this genome)
Step 1: Phosphoenolpyruvate => Oxaloacetate. Reaction R00345 (101494422, 101496857, 101497901, 101500264, 101510288, 101514127), as in step 1 of module M00171.
Step 2: Oxaloacetate => (S)-Malate. (S)-Malate + NADP+ <=> Oxaloacetate + NADPH + H+ (R00343, EC 1.1.1.82). Catalysed by malate dehydrogenase (NADP+): 101499870.
Step 3: (S)-Malate <=> Pyruvate + CO2. (S)-Malate + NADP+ <=> Pyruvate + CO2 + NADPH + H+ (R00216, EC 1.1.1.40). Catalysed by malate dehydrogenase (oxaloacetate-decarboxylating)(NADP+): 101494618, 101501918, 101510396, 101515384.
Step 4: Pyruvate => Phosphoenolpyruvate. Reaction R00206 (101513536), as in step 8 of module M00171.

Further reactions
  Oxaloacetate => Phosphoenolpyruvate. ATP + Oxaloacetate <=> ADP + Phosphoenolpyruvate + CO2 (R00341, EC 4.1.1.49). Catalysed by phosphoenolpyruvate carboxykinase (ATP): 101503695, 101505828.

Modules complete in this genome
  C4-dicarboxylic acid cycle, phosphoenolpyruvate carboxykinase type (M00170)
  C4-dicarboxylic acid cycle, NAD - malic enzyme type (M00171)
  C4-dicarboxylic acid cycle, NADP - malic enzyme type (M00172)
  CAM (Crassulacean acid metabolism), dark (M00168)
  Reductive pentose phosphate cycle (Calvin cycle) (M00165)
  CAM (Crassulacean acid metabolism), light (M00169)
